A KEGG organism pathway
Organism: Bacillus subtilis subsp. subtilis 168 (Prokaryotes > Bacteria > Bacilli > Bacillus)

## Reactions
L-Tyrosine <=> 3-(4-Hydroxyphenyl)pyruvate. L-Tyrosine + 2-Oxoglutarate <=> 3-(4-Hydroxyphenyl)pyruvate + L-Glutamate (R00734, EC 2.6.1.1, 2.6.1.9). Catalysed by aspartate aminotransferase: aspB (BSU22370); histidinol-phosphate aminotransferase: hisC (BSU22620); aspartate aminotransferase: yhdR (BSU09570).
Prephenate => 3-(4-Hydroxyphenyl)pyruvate. Prephenate + NAD+ <=> 3-(4-Hydroxyphenyl)pyruvate + CO2 + NADH + H+ (R01728, EC 1.3.1.12). Catalysed by prephenate dehydrogenase: tyrA (BSU22610).

The pathway described above: Novobiocin biosynthesis - Bacillus subtilis subsp. subtilis 168
KEGG pathway bsu00401
Class: Metabolism > Biosynthesis of other secondary metabolites
